A KEGG organism pathway
Organism: Dolichospermum compactum (Prokaryotes > Bacteria > Cyanobacteriota > Dolichospermum)
Derived from the reference map by orthology, which does not show that the pathway is active here.
Only part of this genome's gene assignments is listed here.

[Reactions]
  1D-myo-Inositol 3-phosphate => myo-Inositol. 1D-myo-Inositol 3-phosphate + H2O <=> myo-Inositol + Orthophosphate (R01187, EC 3.1.3.25). Catalysed by myo-inositol-1(or 4)-monophosphatase: NIES806_06350, NIES806_22160.
  Inositol 1-phosphate => myo-Inositol. Inositol 1-phosphate + H2O <=> myo-Inositol + Orthophosphate (R01185, EC 3.1.3.25). Catalysed by myo-inositol-1(or 4)-monophosphatase: NIES806_06350, NIES806_22160.
  Glycerone phosphate => D-Glyceraldehyde 3-phosphate. D-Glyceraldehyde 3-phosphate <=> Glycerone phosphate (R01015, EC 5.3.1.1). Catalysed by triosephosphate isomerase (TIM): NIES806_34510.
  myo-Inositol 4-phosphate => myo-Inositol. myo-Inositol 4-phosphate + H2O <=> myo-Inositol + Orthophosphate (R01186, EC 3.1.3.25). Catalysed by myo-inositol-1(or 4)-monophosphatase: NIES806_06350, NIES806_22160.

Name of this pathway: Inositol phosphate metabolism - Dolichospermum compactum
KEGG pathway dcm00562
Class: Metabolism > Carbohydrate metabolism
